Protein biosynthesis > mRNA quality control > NMD Nonsense-Mediated Decay > co-effector protein (UPF3)
Oryza alta, MapMan bin assignment (PLAZA 5.0)

Identifier: 17.3.2.5
Parent bin: Protein biosynthesis > mRNA quality control > NMD Nonsense-Mediated Decay

Genes assigned to this bin (2):
- GWHGAZTO029714
- GWHGAZTO079390
